Organism: Lactuca sativa
Source: LettuceCyc enzyme list, placed on PMN pathways by enzyme name (computationally predicted pathway/genome database)

Reaction steps:
1. chorismate => prephenate (EC 5.4.99.5)
   enzyme: chorismate mutase, encoded by LSAT_1_V5_GN_4_170081, LSAT_1_V5_GN_2_88180
2. prephenate + L-glutamate <=> L-arogenate + 2-oxoglutarate (EC 2.6.1.79)
   no enzyme is linked to this step in the database
3. L-arogenate + NADP+ => L-tyrosine + CO2 + NADPH (EC 1.3.1.78)
   enzyme: arogenate dehydrogenase, encoded by LSAT_1_V5_GN_7_44561, LSAT_1_V5_GN_9_101761, LSAT_1_V5_GN_2_125800

Genes (5): LSAT_1_V5_GN_4_170081, LSAT_1_V5_GN_2_88180, LSAT_1_V5_GN_7_44561, LSAT_1_V5_GN_9_101761, LSAT_1_V5_GN_2_125800

The pathway described above is: L-tyrosine biosynthesis II

Identifier: PWY-3461
Synonyms: pretyrosine pathway
Pathway class: L-tyrosine Biosynthesis
Part of: superpathway of L-phenylalanine and L-tyrosine biosynthesis
Linked pathways: chorismate -> chorismate biosynthesis I
Evidence in the reference record: computational

Summary (from the reference record of this pathway):
The three aromatic amino acids, tryptophan, tyrosine, and phenylalanine, derived from the common precursor chorismate, are not only constituents of proteins but also precursors of many secondary metabolites found in plants. There are two possible routes to synthesize tyrosine from the intermediate prephenate: via arogenate by the activity of prephenate aminotransferase or via p-hydroxyphenylpyruvate by the activity of prephenate dehydrogenase. The p-hydroxyphenylpyruvate route has been confirmed in many microorganisms including E.coli and yeast. However, compiling evidence suggests that many plants employ the arogenate route. The alternative p-hydroxyphenylpyruvate route cannot be completely ruled out for plants based on the facts: 1) early studies detected prephenate dehydrogenase activity in mung bean shoots[PMID 4379953], 2) the Arabidopsis arogenate dehydrogenase TyrAAT2 presents a weak prephenate dehydrogenase activity[PMID 12354106], even though the high Km for prephenate and low specific activity of prephenate dehydrogenase reaction indicates the reaction is unlikely physiologically significant. The two alternative routes have been reported co-exist in many other microorganisms. Arogenate is the branch-point and the immediate precursor for the synthesis of both tyrosine and phenylalanine. Arogenate dehydrogenase is the key enzyme channeling arogenate towards tyrosine synthesis. Its activity is strongly feedback inhibited by tyrosine. The Arabidopsis arogenate dehydrogenase is strictly NADP-dependent, whereas the maize enzyme is strictly NAD-dependent[PMID 12354106].
